# O-Antigen nucleotide sugar biosynthesis - Mesocricetus auratus (golden hamster)
KEGG pathway maua00541
Organism: Mesocricetus auratus (golden hamster) (Eukaryotes > Animals > Mammals > Rodents)
Derived from the reference map by orthology, which does not show that the pathway is active here.
Class: Metabolism > Glycan biosynthesis and metabolism

## CMP-Neu5Ac/Neu5Gc biosynthesis, animals, UDP-GlcNAc => CMP-Neu5Ac => CMP-Neu5Gc (module M00955, complete in this genome)
(1) UDP-N-acetyl-alpha-D-glucosamine => N-Acetyl-D-mannosamine. UDP-N-acetyl-alpha-D-glucosamine + H2O <=> N-Acetyl-D-mannosamine + UDP (R00414, EC 3.2.1.183). Catalysed by bifunctional UDP-N-acetylglucosamine 2-epimerase / N-acetylmannosamine kinase: Gne (101825421).
(2) N-Acetyl-D-mannosamine => N-Acetyl-D-mannosamine 6-phosphate. ATP + N-Acetyl-D-mannosamine <=> ADP + N-Acetyl-D-mannosamine 6-phosphate (R02705, EC 2.7.1.60). Catalysed by bifunctional UDP-N-acetylglucosamine 2-epimerase / N-acetylmannosamine kinase: Gne.
(3) N-Acetyl-D-mannosamine 6-phosphate <=> N-Acetylneuraminate 9-phosphate. N-Acetylneuraminate 9-phosphate + Orthophosphate <=> N-Acetyl-D-mannosamine 6-phosphate + Phosphoenolpyruvate + H2O (R04435, EC 2.5.1.56, 2.5.1.57). Catalysed by sialic acid synthase: Nans (101830178).
(4) N-Acetylneuraminate 9-phosphate => N-Acetylneuraminate. N-Acetylneuraminate 9-phosphate + H2O <=> N-Acetylneuraminate + Orthophosphate (R01805, EC 3.1.3.29). Catalysed by N-acylneuraminate-9-phosphatase: Nanp (101831045).
(5) N-Acetylneuraminate <=> CMP-N-acetylneuraminate. CTP + N-Acetylneuraminate <=> Diphosphate + CMP-N-acetylneuraminate (R01117, EC 2.7.7.43). Catalysed by N-acylneuraminate/3-deoxy-D-glycero-D-galacto-nononate cytidylyltransferase: Cmas (101834722).
(6) CMP-N-acetylneuraminate => CMP-N-glycoloylneuraminate. CMP-N-acetylneuraminate + 2 Ferrocytochrome b5 + Oxygen + 2 H+ <=> CMP-N-glycoloylneuraminate + 2 Ferricytochrome b5 + H2O (R01115, EC 1.14.18.2). Catalysed by CMP-N-acetylneuraminate monooxygenase: 101827296.

## GDP-L-Fuc biosynthesis, GDP-Man => GDP-L-Fuc (module M01016, complete in this genome)
(1) GDP-mannose => GDP-4-dehydro-6-deoxy-D-mannose. GDP-mannose <=> GDP-4-dehydro-6-deoxy-D-mannose + H2O (R00888, EC 4.2.1.47). Catalysed by GDPmannose 4,6-dehydratase: Gmds (101837040).
(2) GDP-4-dehydro-6-deoxy-D-mannose => GDP-L-fucose. GDP-L-fucose + NADP+ <=> GDP-4-dehydro-6-deoxy-D-mannose + NADPH + H+ (R05692, EC 1.1.1.271). Catalysed by GDP-L-fucose synthase: Gfus (101835210).

## Further reactions
* UDP-glucose => UDP-glucuronate. UDP-glucose + H2O + 2 NAD+ <=> UDP-glucuronate + 2 NADH + 2 H+ (R00286, EC 1.1.1.22). Catalysed by UDPglucose 6-dehydrogenase: Ugdh (101836718).
* dTDP-glucose => dTDP-4-oxo-6-deoxy-D-glucose. dTDP-glucose <=> dTDP-4-oxo-6-deoxy-D-glucose + H2O (R06513, EC 4.2.1.46). Catalysed by dTDP-glucose 4,6-dehydratase: Tgds (101836054).
* D-Mannose 6-phosphate => 3-Deoxy-D-glycero-D-galacto-non-2-ulopyranosonate 9-phosphate. Phosphoenolpyruvate + D-Mannose 6-phosphate + H2O <=> 3-Deoxy-D-glycero-D-galacto-non-2-ulopyranosonate 9-phosphate + Orthophosphate (R11439, EC 2.5.1.132). Catalysed by sialic acid synthase: Nans.
* 3-Deoxy-D-glycero-D-galacto-non-2-ulopyranosonate => CMP-3-deoxy-D-glycero-D-galacto-non-2-ulopyranosonate. CTP + 3-Deoxy-D-glycero-D-galacto-non-2-ulopyranosonate <=> Diphosphate + CMP-3-deoxy-D-glycero-D-galacto-non-2-ulopyranosonate (R11441, EC 2.7.7.92). Catalysed by N-acylneuraminate/3-deoxy-D-glycero-D-galacto-nononate cytidylyltransferase: Cmas.
* D-Mannose 1-phosphate <=> GDP-mannose. GTP + D-Mannose 1-phosphate <=> Diphosphate + GDP-mannose (R00885, EC 2.7.7.13). Catalysed by mannose-1-phosphate guanylyltransferase: Gmppa (101836703), Gmppb (101837254).
* Ferrocytochrome b5 + N-Acetylneuraminate => Ferricytochrome b5 + N-Glycoloyl-neuraminate. N-Acetylneuraminate + 2 Ferrocytochrome b5 + Oxygen + 2 H+ <=> N-Glycoloyl-neuraminate + 2 Ferricytochrome b5 + H2O (R01803, EC 1.14.18.2). Catalysed by CMP-N-acetylneuraminate monooxygenase: 101827296.
* N-Glycoloyl-neuraminate <=> CMP-N-glycoloylneuraminate. CTP + N-Glycoloyl-neuraminate <=> Diphosphate + CMP-N-glycoloylneuraminate (R04215, EC 2.7.7.43). Catalysed by N-acylneuraminate/3-deoxy-D-glycero-D-galacto-nononate cytidylyltransferase: Cmas.
* Ferricytochrome b5 => Ferrocytochrome b5. NADH + 2 Ferricytochrome b5 <=> NAD+ + 2 Ferrocytochrome b5 + H+ (R00100, EC 1.6.2.2). Catalysed by cytochrome-b5 reductase: 101824618, 101828647, 101833334, Cyb5r5 (101840096), 101842045.
* N-Acetylneuraminate => N-Acetyl-D-mannosamine. N-Acetylneuraminate <=> N-Acetyl-D-mannosamine + Pyruvate (R01811, EC 4.1.3.3). Catalysed by N-acetylneuraminate lyase: Npl (101824787).
* D-Glucose 1-phosphate <=> UDP-glucose. UTP + D-Glucose 1-phosphate <=> Diphosphate + UDP-glucose (R00289, EC 2.7.7.9). Catalysed by UTP--glucose-1-phosphate uridylyltransferase: Ugp2 (101833746).
* N-Acetyl-alpha-D-glucosamine 1-phosphate => UDP-N-acetyl-alpha-D-glucosamine. UTP + N-Acetyl-alpha-D-glucosamine 1-phosphate <=> Diphosphate + UDP-N-acetyl-alpha-D-glucosamine (R00416, EC 2.7.7.23). Catalysed by UDP-N-acetylglucosamine/UDP-N-acetylgalactosamine diphosphorylase: Uap1l1 (101826567), Uap1 (101841977).

## Modules complete in this genome
* CMP-Neu5Ac/Neu5Gc biosynthesis, animals, UDP-GlcNAc => CMP-Neu5Ac => CMP-Neu5Gc (M00955)
* GDP-L-Fuc biosynthesis, GDP-Man => GDP-L-Fuc (M01016)
